# Sesquiterpenoid and triterpenoid biosynthesis - Streptomyces xanthophaeus
KEGG pathway sxt00909
Organism: Streptomyces xanthophaeus (Prokaryotes > Bacteria > Actinomycetota > Streptomyces)
Genes are placed on KEGG's reference pathway by orthology. The organism may not use every step.
Class: Metabolism > Metabolism of terpenoids and polyketides

Sesquiterpenoids (C15 terpenoids) are a group of terpenoids consisting of three isoprene units. They are derive from farnesyl diphosphate (FPP) and can be cyclized to produce various skeletal structures. Sesquiterpenoid biosynthesis begins with the loss of diphosphate from FPP under the action of sesquiterpene synthesis enzymes, generating an allylic cation that is highly susceptible to intramolecular attacks. Cyclization of the farnesyl cation may take place onto either of the remaining double bonds with the result that 6-, 10-, or 11-membered rings may be formed. Many sesquiterpenoids have been isolated from plants, fungi, marine organisms, and Streptomyces species. This map shows a few examples of acyclic and cyclic sesquiterpenoids.

## Reactions
Squalene <=> Diploptene (R07322, EC 5.4.99.17). Catalysed by squalene-hopene/tetraprenyl-beta-curcumene cyclase: shc (KPP03845_106143).
Squalene => Diplopterol. Squalene + H2O <=> Diplopterol (R07323, EC 4.2.1.129). Catalysed by squalene-hopene/tetraprenyl-beta-curcumene cyclase: shc.
trans,trans-Farnesyl diphosphate => (1E,4S,5E,7R)-Germacra-1(10),5-dien-11-ol. trans,trans-Farnesyl diphosphate + H2O <=> (1E,4S,5E,7R)-Germacra-1(10),5-dien-11-ol + Diphosphate (R07647, EC 4.2.3.22). Catalysed by germacradienol/geosmin synthase: cyc2_1 (KPP03845_105794).
(1E,4S,5E,7R)-Germacra-1(10),5-dien-11-ol => Geosmin. (1E,4S,5E,7R)-Germacra-1(10),5-dien-11-ol + H2O <=> Geosmin + Acetone (R09487, EC 4.1.99.16). Catalysed by germacradienol/geosmin synthase: cyc2_1.
trans,trans-Farnesyl diphosphate => (-)-Germacrene D. trans,trans-Farnesyl diphosphate <=> (-)-Germacrene D + Diphosphate (R07648, EC 4.2.3.75). Catalysed by germacradienol/geosmin synthase: cyc2_1.
trans,trans-Farnesyl diphosphate => 5-epi-alpha-Selinene. trans,trans-Farnesyl diphosphate <=> 5-epi-alpha-Selinene + Diphosphate (R09890, EC 4.2.3.90). Catalysed by 5-epi-alpha-selinene synthase: cyc2_2 (KPP03845_106286).
trans,trans-Farnesyl diphosphate => Avermitilol. trans,trans-Farnesyl diphosphate + H2O <=> Avermitilol + Diphosphate (R09896, EC 4.2.3.96). Catalysed by avermitilol synthase: tpc1 (KPP03845_100097).
